Organism: Flavobacterium xueshanense. Proteins placed by automatic annotation (unreviewed entries).

Sub-pathway: L-homocysteine from O-succinyl-L-homoserine
Step 1 of 1. Genes: metZ (SAMN04488131_10559, A0A1I2E373)
  O-succinyl-L-homoserine + hydrogen sulfide = L-homocysteine + succinate [RHEA:27826]

Sub-pathway: L-homoserine from L-aspartate
Step 1 of 3: aspartate kinase (EC 2.7.2.4). Genes: SAMN04488131_101439 (A0A1I1ZVQ4)
  L-aspartate + ATP = 4-phospho-L-aspartate + ADP [RHEA:23776]
Step 1 of 3: aspartate kinase (EC 2.7.2.4); homoserine dehydrogenase (EC 1.1.1.3). Genes: SAMN04488131_10561 (A0A1I2E4B9), SAMN04488131_10684 (A0A1I2EQM2)
  L-aspartate + ATP = 4-phospho-L-aspartate + ADP [RHEA:23776]
  L-homoserine + NAD(+) = L-aspartate 4-semialdehyde + NADH + H(+) [RHEA:15757]
  L-homoserine + NADP(+) = L-aspartate 4-semialdehyde + NADPH + H(+) [RHEA:15761]
Step 2 of 3: aspartate-semialdehyde dehydrogenase (EC 1.2.1.11). Genes: asd (SAMN04488131_10270, A0A1I2AQH3)
  L-aspartate 4-semialdehyde + phosphate + NADP(+) = 4-phospho-L-aspartate + NADPH + H(+) [RHEA:24284]

Sub-pathway: L-methionine from L-homocysteine (MetH route)
Step 1 of 1: methionine synthase (EC 2.1.1.13). Genes: SAMN04488131_10545 (A0A1I2E297)
  (6S)-5-methyl-5,6,7,8-tetrahydrofolate + L-homocysteine = (6S)-5,6,7,8-tetrahydrofolate + L-methionine [RHEA:11172]

Pathway: L-methionine biosynthesis via de novo pathway (amino-acid biosynthesis) in Flavobacterium xueshanense.
